Organism: Catenovulum agarivorans DS-2. Proteins placed by automatic annotation (unreviewed entries).

Sub-pathway: AMP from ADP
Step 1 of 1: adenylate kinase (EC 2.7.4.3). Genes: adk (DS2_11153, W7QWP2)
  AMP + ATP = 2 ADP [RHEA:12973]

Sub-pathway: AMP from adenine
Step 1 of 1: adenine phosphoribosyltransferase (EC 2.4.2.7). Genes: apt (DS2_11128, W7QWN8)
  AMP + diphosphate = 5-phospho-alpha-D-ribose 1-diphosphate + adenine [RHEA:16609]

Pathway: AMP biosynthesis via salvage pathway (purine metabolism) in Catenovulum agarivorans DS-2.
